A KEGG organism pathway
Organism: Flavobacterium channae (Prokaryotes > Bacteria > Bacteroidota > Flavobacterium)
Projected from a reference pathway through KEGG orthologs, so not all of it need apply to this organism.
Only part of this genome's gene assignments is listed here.

Reactions:
- ADP-glucose => Amylose. ADP-glucose + Amylose <=> ADP + Amylose (R02421, EC 2.4.1.21). Catalysed by starch synthase: LOS89_12140.
- D-Glucose 1-phosphate <=> D-Glucose 6-phosphate (R08639, EC 5.4.2.2). Catalysed by phosphoglucomutase: LOS89_09285.
- beta-D-Glucose 1-phosphate <=> D-Glucose 6-phosphate (R11310, EC 5.4.2.6). Catalysed by beta-phosphoglucomutase: pgmB (LOS89_01315).
- D-Glucose 6-phosphate <=> D-Fructose 6-phosphate (R00771, EC 5.3.1.9). Catalysed by glucose-6-phosphate isomerase: pgi (LOS89_00570).
- Starch => D-Glucose. Starch + H2O <=> D-Glucose + Starch (R01790, EC 3.2.1.3). Catalysed by glucan 1,4-alpha-glucosidase: LOS89_01325.
- Maltose => D-Glucose + beta-D-Glucose 1-phosphate. Maltose + Orthophosphate <=> D-Glucose + beta-D-Glucose 1-phosphate (R01555, EC 2.4.1.8). Catalysed by maltose phosphorylase: LOS89_01320.
- Dextrin => D-Glucose. Dextrin + H2O <=> D-Glucose + Dextrin (R01791, EC 3.2.1.3). Catalysed by glucan 1,4-alpha-glucosidase: LOS89_01325.

The pathway described above: Starch and sucrose metabolism - Flavobacterium channae
KEGG pathway fcb00500
Class: Metabolism > Carbohydrate metabolism
